One subsystem of Gut microbiome atlas model msp_1843, a genome-scale metabolic model of unclassified Bacteroides (metagenomic species pangenome msp_1843): 3 reactions.
The model file names no subsystems; reactions are grouped by the subsystem or pathway that their identifiers have in BiGG, VMH, KEGG or MetaCyc, so a group may be only a fragment of its pathway.

1. myo-Inositol 1-phosphate phosphahydrolase, EC 3.1.3.25
   H2O + Inositol 1-phosphate => Phosphate + H+ + L-Inositol  (cytosol)

2. myo-Inositol 4-phosphate phosphahydrolase, EC 3.1.3.25
   H2O + Inositol 4-phosphate => Phosphate + H+ + L-Inositol  (cytosol)

3. D-myo-Inositol 1,3,4,5-tetrakisphosphate 3-phosphohydrolase, EC 3.1.3.62
   H2O + Inositol 1,3,4,5-tetrakisphosphate => Phosphate + H+ + Ins(1,4,5)P3  (cytosol)

Subsystem: Inositol phosphate metabolism